UMP biosynthesis via de novo pathway in Salipiger bermudensis HTCC2601

Class: Pyrimidine metabolism. Proteins placed by automatic annotation (unreviewed entries).

Sub-pathway: (S)-dihydroorotate from bicarbonate
Step 1 of 3: carbamoyl-phosphate synthase (glutamine-hydrolyzing) (EC 6.3.5.5); glutaminase (EC 3.5.1.2). Genes: carA (R2601_19422, Q0FJ04)
  hydrogencarbonate + L-glutamine + 2 ATP + H2O = carbamoyl phosphate + L-glutamate + 2 ADP + phosphate + 2 H(+) [RHEA:18633]
  L-glutamine + H2O = L-glutamate + NH4(+) [RHEA:15889]
Step 1 of 3: carbamoyl-phosphate synthase (glutamine-hydrolyzing) (EC 6.3.5.5); carbamoyl-phosphate synthase (ammonia) (EC 6.3.4.16). Genes: carB (R2601_14240, Q0FVJ4)
  hydrogencarbonate + L-glutamine + 2 ATP + H2O = carbamoyl phosphate + L-glutamate + 2 ADP + phosphate + 2 H(+) [RHEA:18633]
  hydrogencarbonate + NH4(+) + 2 ATP = carbamoyl phosphate + 2 ADP + phosphate + 2 H(+) [RHEA:18029]
Step 2 of 3: aspartate carbamoyltransferase (EC 2.1.3.2). Genes: pyrB (R2601_13910, Q0FVR0)
  carbamoyl phosphate + L-aspartate = N-carbamoyl-L-aspartate + phosphate + H(+) [RHEA:20013]
Step 3 of 3: dihydroorotase (EC 3.5.2.3). Genes: pyrC (R2601_24255, Q0FKC8)
  (S)-dihydroorotate + H2O = N-carbamoyl-L-aspartate + H(+) [RHEA:24296]

Sub-pathway: orotate from (S)-dihydroorotate (quinone route)
Step 1 of 1: dihydroorotate dehydrogenase (quinone) (EC 1.3.5.2). Genes: R2601_12675 (Q0FJZ5)
  (S)-dihydroorotate + a quinone = orotate + a quinol [RHEA:30187]

Sub-pathway: UMP from orotate
Step 1 of 2: orotate phosphoribosyltransferase (EC 2.4.2.10). Genes: pyrE (R2601_24250, Q0FKC9)
  orotidine 5'-phosphate + diphosphate = orotate + 5-phospho-alpha-D-ribose 1-diphosphate [RHEA:10380]
Step 2 of 2: orotidine-5'-phosphate decarboxylase (EC 4.1.1.23). Genes: pyrF (R2601_13524, Q0FRK9)
  orotidine 5'-phosphate + H(+) = UMP + CO2 [RHEA:11596]
